Organism: Halomonas icarae. Proteins placed by automatic annotation (unreviewed entries).

Sub-pathway: AMP from ADP
Step 1 of 1: adenylate kinase (EC 2.7.4.3). Genes: adk (GRB80_12805, A0A7X4W0T6)
  AMP + ATP = 2 ADP [RHEA:12973]

Sub-pathway: AMP from adenine
Step 1 of 1: adenine phosphoribosyltransferase (EC 2.4.2.7). Genes: apt (GRB80_03590, A0A7X5AKS0)
  AMP + diphosphate = 5-phospho-alpha-D-ribose 1-diphosphate + adenine [RHEA:16609]

Pathway: AMP biosynthesis via salvage pathway (purine metabolism) in Halomonas icarae.
